(S)-3-hydroxy-3-methylglutaryl-CoA degradation in Alteromonas aestuariivivens

Class: Metabolic intermediate metabolism. Proteins placed by automatic annotation (unreviewed entries).

Sub-pathway: acetoacetate from (S)-3-hydroxy-3-methylglutaryl-CoA
Step 1 of 1: hydroxymethylglutaryl-CoA lyase (EC 4.1.3.4). Genes: DXV75_05400 (A0A3D8MBL6)
  (3S)-3-hydroxy-3-methylglutaryl-CoA = acetoacetate + acetyl-CoA [RHEA:24404]
